# Redox homeostasis > ascorbate-based redox regulation > ascorbate metabolism > L-gulose and D-gluconorate biosynthesis pathways

Organism: Oryza sativa ssp. japonica
Source: MapMan bin assignment (PLAZA 5.0)

Redox homeostasis > ascorbate-based redox regulation > ascorbate metabolism > L-gulose and D-gluconorate biosynthesis pathways > L-gulono-1,4-lactone oxidase (GULLO) (7):
LOC4327936, LOC4328142, LOC4328143, LOC4333257, LOC4344509, LOC4346054, Os04g0361500

Identifier: 10.5.6.2
Parent bin: Redox homeostasis > ascorbate-based redox regulation > ascorbate metabolism
Child terms with annotated genes: Redox homeostasis > ascorbate-based redox regulation > ascorbate metabolism > L-gulose and D-gluconorate biosynthesis pathways > L-gulono-1,4-lactone oxidase (GULLO) (7)
